Non-homologous end-joining - Methanobacterium paludis
KEGG pathway mew03450
Organism: Methanobacterium paludis (Prokaryotes > Archaea > Methanobacteriota > Methanobacterium)
Projected from a reference pathway through KEGG orthologs, so not all of it need apply to this organism.
Class: Genetic Information Processing > Replication and repair

Nonhomologous end joining (NHEJ) eliminates DNA double-strand breaks (DSBs) by direct ligation. NHEJ involves binding of the KU heterodimer to double-stranded DNA ends, recruitment of DNA-PKcs (MRX complex in yeast), processing of ends, and recruitment of the DNA ligase IV (LIG4)-XRCC4 complex, which brings about ligation. A recent study shows that bacteria accomplish NHEJ using just two proteins (Ku and DNA ligase), whereas eukaryotes require many factors. NHEJ repairs DSBs at all stages of the cell cycle, bringing about the ligation of two DNA DSBs without the need for sequence homology, and so is error-prone.

## Genes
* MSWAN_1211: Ku domain protein [K10979]
* MSWAN_0572: Flap structure-specific endonuclease [K04799; EC 3.1.-.-]
